Methylglyoxal degradation in Candidatus Methylopumilus turicensis

Class: Secondary metabolite metabolism. Proteins placed by automatic annotation (unreviewed entries).

Sub-pathway: (R)-lactate from methylglyoxal
Step 1 of 2: lactoylglutathione lyase (EC 4.4.1.5). Genes: gloA (BN1209_1318, A0A0B7IVL2)
  (R)-S-lactoylglutathione = methylglyoxal + glutathione [RHEA:19069]
Step 2 of 2: hydroxyacylglutathione hydrolase (EC 3.1.2.6). Genes: gloB (BN1209_1015, A0A0B7IUS8)
  an S-(2-hydroxyacyl)glutathione + H2O = a 2-hydroxy carboxylate + glutathione + H(+) [RHEA:21864]
